DUMP biosynthesis in Quiscalus mexicanus

Class: Pyrimidine metabolism. Proteins placed by automatic annotation (unreviewed entries).

Sub-pathway: dUMP from dCTP (dUTP route)
Step 2 of 2: dUTP diphosphatase (EC 3.6.1.23). Genes: Dut (QUIMEX_R09685, A0A7L2EUZ2)
  dUTP + H2O = dUMP + diphosphate + H(+) [RHEA:10248]

Not placed at a step:
Other members. Genes: Ervk9_0 (QUIMEX_R08287, A0A7L2EVI6), Ervk9_7 (QUIMEX_R03654, A0A7L2FSP1)
